# RNA biosynthesis > RNA polymerase II-dependent transcription > RNA polymerase-II assembly and nuclear import > nuclear import factor (GPN3)

Organism: Lotus japonicus
Source: MapMan bin assignment (MapMan store resource 543)

Genes assigned to this bin (1):
- lotjagi6g1v0196600

Identifier: 15.3.1.5
Parent bin: RNA biosynthesis > RNA polymerase II-dependent transcription > RNA polymerase-II assembly and nuclear import
